Pathway: Vitamin B6 metabolism - Rothia dentocariosa
KEGG pathway rdn00750
Organism: Rothia dentocariosa (Prokaryotes > Bacteria > Actinomycetota > Rothia)
The steps and any description are KEGG's general ones. This genome's genes are matched to them by orthology.
Class: Metabolism > Metabolism of cofactors and vitamins

## Reactions
D-Ribose 5-phosphate + D-Glyceraldehyde 3-phosphate + L-Glutamine => Pyridoxal phosphate. D-Ribose 5-phosphate + D-Glyceraldehyde 3-phosphate + L-Glutamine <=> Pyridoxal phosphate + L-Glutamate + 3 H2O + Orthophosphate (R10089, EC 4.3.3.6). Catalysed by pyridoxal 5'-phosphate synthase pdxS subunit: HMPREF0733_11099; pyridoxal 5'-phosphate synthase pdxT subunit: pdxT (HMPREF0733_11098).
O-Phospho-4-hydroxy-L-threonine => 4-Hydroxy-L-threonine. O-Phospho-4-hydroxy-L-threonine + H2O <=> 4-Hydroxy-L-threonine + Orthophosphate (R05086, EC 4.2.3.1). Catalysed by threonine synthase: thrC (HMPREF0733_11707).

## Modules complete in this genome
Pyridoxal phosphate biosynthesis, R5P + glyceraldehyde-3P + glutamine => pyridoxal-P (M00916)
